Organism: Planosporangium mesophilum. Proteins placed by automatic annotation (unreviewed entries).

Sub-pathway: isopentenyl diphosphate from 1-deoxy-D-xylulose 5-phosphate
Step 1 of 6: 1-deoxy-D-xylulose-5-phosphate reductoisomerase (EC 1.1.1.267). Genes: dxr (Pme01_02180, A0A8J3T8R6)
  2-C-methyl-D-erythritol 4-phosphate + NADP(+) = 1-deoxy-D-xylulose 5-phosphate + NADPH + H(+) [RHEA:13717]
Step 2 of 6: 2-C-methyl-D-erythritol 4-phosphate cytidylyltransferase (EC 2.7.7.60). Genes: ispD (Pme01_49130, A0A8J3TGX9)
  2-C-methyl-D-erythritol 4-phosphate + CTP + H(+) = 4-CDP-2-C-methyl-D-erythritol + diphosphate [RHEA:13429]
Step 3 of 6: 4-(cytidine 5'-diphospho)-2-C-methyl-D-erythritol kinase (EC 2.7.1.148). Genes: ispE (Pme01_08440, A0A8J3WYJ6)
  4-CDP-2-C-methyl-D-erythritol + ATP = 4-CDP-2-C-methyl-D-erythritol 2-phosphate + ADP + H(+) [RHEA:18437]
Step 4 of 6: 2-C-methyl-D-erythritol 2,4-cyclodiphosphate synthase (EC 4.6.1.12). Genes: ispF (Pme01_49150, A0A8J3TF54)
  4-CDP-2-C-methyl-D-erythritol 2-phosphate = 2-C-methyl-D-erythritol 2,4-cyclic diphosphate + CMP [RHEA:23864]
Step 5 of 6: (E)-4-hydroxy-3-methylbut-2-enyl-diphosphate synthase (flavodoxin) (EC 1.17.7.3). Genes: ispG1 (Pme01_02160, A0A8J3T660)
  (2E)-4-hydroxy-3-methylbut-2-enyl diphosphate + oxidized [flavodoxin] + H2O + 2 H(+) = 2-C-methyl-D-erythritol 2,4-cyclic diphosphate + reduced [flavodoxin] [RHEA:43604]
Step 6 of 6: 4-hydroxy-3-methylbut-2-enyl diphosphate reductase (EC 1.17.7.4). Genes: ispH (Pme01_07290, A0A8J3T9K8)
  isopentenyl diphosphate + 2 oxidized [2Fe-2S]-[ferredoxin] + H2O = (2E)-4-hydroxy-3-methylbut-2-enyl diphosphate + 2 reduced [2Fe-2S]-[ferredoxin] + 2 H(+) [RHEA:24488]
  dimethylallyl diphosphate + 2 oxidized [2Fe-2S]-[ferredoxin] + H2O = (2E)-4-hydroxy-3-methylbut-2-enyl diphosphate + 2 reduced [2Fe-2S]-[ferredoxin] + 2 H(+) [RHEA:24825]

Pathway: isopentenyl diphosphate biosynthesis via DXP pathway (isoprenoid biosynthesis) in Planosporangium mesophilum.
